EMBL GEMs Bartonella washoensis Sb944nv: Exchange and demand reactions
Organism: Bartonella washoensis Sb944nv
120 reactions.

Boundary reactions, extracellular space, both ways: H2O; H+; D-Glycerate 2-phosphate; L-Leucine; 3-Oxoadipate; L-alanine-D-glutamate-meso-2,6-diaminoheptanedioate; 3-Phospho-D-glycerate; L-Alanine; Chloride; 6-Phospho-D-gluconate; Acetaldehyde; Acetate; Choline; Phosphate; Ammonium; Agmatine; 2-Oxoglutarate; D-Alanyl-D-alanine; D-Alanine; L-Glutamine; Glycine; L-Threonine; AMP; Cys-Gly; N-Acetyl-D-glucosamine(anhydrous)N-Acetylmuramic acid; D Arabinose; Fe3+; L-Lysine; L-Aspartate; L-Phenylalanine; Potassium; L-Proline; Beta-Alanine; Cellobiose; Methanol; Butyrate (n-C4:0); Benzoate; Calcium; Magnesium; Mn2+; Co2+; Zinc; Formate; Cold adapted KDO(2)-lipid (A); CMP; CO2; Cu2+; O2; L-Glutamate; D-Serine; Phosphoethanolamine KDO(2)-lipid (A); D-Galacturonate; Ethanol; H2; Fe2+; Enterochelin; Fe-enterobactin; Folate; D-Fructose; D-Fructuronate; Sn-Glycero-3-phosphocholine; Glycerophosphoglycerol; Sn-Glycero-3-phospho-1-inositol; Glycerophosphoserine; D-Gluconate; D-Glucarate; D-Glucuronate; Glycerol 3-phosphate; Glycerol 2-phosphate; Glycolate; Glycerol; Guanosine; Guanine; L-Histidine; 4-Hydroxyphenylacetate; Hypoxanthine; L-Idonate; L-Isoleucine; Myo-Inositol; KDO(2)-lipid IV(A); L-Lactate; Two linked disacharide pentapeptide murein units (uncrosslinked, middle of chain); Two disacharide linked murein units, pentapeptide crosslinked tetrapeptide (A2pm->D-ala) (middle of chain); Three disacharide linked murein units (pentapeptide crosslinked tetrapeptide (A2pm->D-ala) tetrapeptide corsslinked tetrapeptide (A2pm->D-ala)) (middle of chain); Two disacharide linked murein units, tetrapeptide corsslinked tetrapeptide (A2pm->D-ala) (middle of chain); Three disacharide linked murein units (tetrapeptide crosslinked tetrapeptide (A2pm->D-ala) & tetrapeptide corsslinked tetrapeptide (A2pm->D-ala)) (middle of chain); Two linked disacharide pentapeptide and tetrapeptide murein units (uncrosslinked, middle of chain); Two linked disacharide tetrapeptide murein units (uncrosslinked, middle of chain); Two linked disacharide tetrapeptide and tripeptide murein units (uncrosslinked, middle of chain); Two linked disacharide pentapeptide and tripeptide murein units (uncrosslinked, middle of chain); L-Methionine; Undecaprenyl-diphospho-N-acetylmuramoyl-(N-acetylglucosamine)-L-ala-D-glu-meso-2,6-diaminopimeloyl-D-ala-D-ala; Methanesulfonate; NMN; Nitrite; UMP; Nitrate; Phthiocerol dimycocerosate A (Mtb); Propionate (n-C3:0); L-Prolinylglycine; O-Phospho-L-serine; Putrescine; Pyruvate; Sulfate; L-Tryptophan; L-Tyrosine; L-Valine; Ribitol; Spermidine; Shikimate; Sulfite; L Sorbose; Sulfur; Toluene; Thiosulfate; Trithionate.
Boundary reactions, cytosol, leaves the system: 2-Octaprenyl-6-hydroxyphenol; P-Cresol; 5'-deoxyribose; Lipoate (protein bound).